Organism: Triticum turgidum
Source: MapMan bin assignment (PLAZA 5.0)

Genes assigned to this bin (20):
TRITD1Av1G221650 TRITD1Bv1G219300 TRITD2Av1G186590 TRITD2Bv1G152570 TRITD3Av1G152090 TRITD3Av1G252170 TRITD3Bv1G134540 TRITD3Bv1G244470 TRITD4Av1G168340 TRITD4Av1G191310 TRITD4Bv1G015270 TRITD4Bv1G031510 TRITD5Av1G108630 TRITD5Av1G144410 TRITD5Av1G144670 TRITD5Av1G151280 TRITD5Bv1G090500 TRITD5Bv1G134420 TRITD5Bv1G134600 TRITD5Bv1G140650

MapMan bin: RNA biosynthesis > transcriptional regulation > Homeobox  transcription factor superfamily > transcription factor (zf-HD)
Identifier: 15.5.3.12
Parent bin: RNA biosynthesis > transcriptional regulation > Homeobox  transcription factor superfamily
